MapMan bin: Cell wall organisation > hemicellulose > xyloglucan > biosynthesis > 1,4-beta-glucan synthase (CSLC)
Species: Secale cereale
Database: MapMan bin assignment (PLAZA 5.0)
Identifier: 21.2.1.1.1
Parent bin: Cell wall organisation > hemicellulose > xyloglucan > biosynthesis

Genes assigned to this bin (6):
GWHGASIY016087, GWHGASIY028481, GWHGASIY004074, GWHGASIY004318, GWHGASIY012643, GWHGASIY028485
